Pentose and glucuronate interconversion in Candidatus Francisella endociliophora

Class: Carbohydrate metabolism. Proteins placed by automatic annotation (unreviewed entries).

Member: glucuronate isomerase (EC 5.3.1.12). Genes: LO80_00945 (A0A097EM86)
  D-glucuronate = D-fructuronate [RHEA:13049]
Member: mannonate dehydratase (EC 4.2.1.8). Genes: uxuA (LO80_00960, A0A097EM84)
  D-mannonate = 2-dehydro-3-deoxy-D-gluconate + H2O [RHEA:20097]
